Peptidoglycan biosynthesis in Herbinix luporum

Class: Cell wall biogenesis. Proteins placed by automatic annotation (unreviewed entries).

Member: D-alanine--D-alanine ligase (EC 6.3.2.4). Genes: ddl (SD1D_0246, A0A0K8J363), ddl2 (SD1D_0541, A0A0K8J441)
  2 D-alanine + ATP = D-alanyl-D-alanine + ADP + phosphate + H(+) [RHEA:11224]
Member: UDP-N-acetylmuramate dehydrogenase (EC 1.3.1.98). Genes: murB (SD1D_0386, A0A0K8J3H6)
  UDP-N-acetyl-alpha-D-muramate + NADP(+) = UDP-N-acetyl-3-O-(1-carboxyvinyl)-alpha-D-glucosamine + NADPH + H(+) [RHEA:12248]
Member: glutamate racemase (EC 5.1.1.3). Genes: murI (SD1D_2337, A0A0K8J8N7)
  L-glutamate = D-glutamate [RHEA:12813]
Member: UDP-N-acetylmuramoyl-L-alanine--D-glutamate ligase (EC 6.3.2.9). Genes: murD (SD1D_0818, A0A0K8J3Y7)
  UDP-N-acetyl-alpha-D-muramoyl-L-alanine + D-glutamate + ATP = UDP-N-acetyl-alpha-D-muramoyl-L-alanyl-D-glutamate + ADP + phosphate + H(+) [RHEA:16429]
Member: UDP-N-acetylglucosamine 1-carboxyvinyltransferase (EC 2.5.1.7). Genes: murA2 (SD1D_0820, A0A0K8J4V5), murA2-1 (SD1D_2371, A0A0K8J9G0)
  phosphoenolpyruvate + UDP-N-acetyl-alpha-D-glucosamine = UDP-N-acetyl-3-O-(1-carboxyvinyl)-alpha-D-glucosamine + phosphate [RHEA:18681]
Member: UDP-N-acetylmuramate--L-alanine ligase (EC 6.3.2.8). Genes: murC (SD1D_2305, A0A0K8J945)
  UDP-N-acetyl-alpha-D-muramate + L-alanine + ATP = UDP-N-acetyl-alpha-D-muramoyl-L-alanine + ADP + phosphate + H(+) [RHEA:23372]
Member: UDP-N-acetylmuramoyl-L-alanyl-D-glutamate--2,6-diaminopimelate ligase (EC 6.3.2.13). Genes: murE (SD1D_0798, A0A0K8J3W6)
  UDP-N-acetyl-alpha-D-muramoyl-L-alanyl-D-glutamate + meso-2,6-diaminopimelate + ATP = UDP-N-acetyl-alpha-D-muramoyl-L-alanyl-gamma-D-glutamyl-meso-2,6-diaminopimelate + ADP + phosphate + H(+) [RHEA:23676]
Member: peptidoglycan glycosyltransferase (EC 2.4.99.28). Genes: SD1D_1993 (A0A0K8J7W4), SD1D_2309 (A0A0K8J865)
  [GlcNAc-(1->4)-Mur2Ac(oyl-L-Ala-gamma-D-Glu-L-Lys-D-Ala-D-Ala)](n)-di-trans,octa-cis-undecaprenyl diphosphate + beta-D-GlcNAc-(1->4)-Mur2Ac(oyl-L-Ala-gamma-D-Glu-L-Lys-D-Ala-D-Ala)-di-trans,octa-cis-undecaprenyl diphosphate = [GlcNAc-(1->4)-Mur2Ac(oyl-L-Ala-gamma-D-Glu-L-Lys-D-Ala-D-Ala)](n+1)-di-trans,octa-cis-undecaprenyl diphosphate + di-trans,octa-cis-undecaprenyl diphosphate + H(+) [RHEA:23708]
Member: UDP-N-acetylmuramoyl-tripeptide--D-alanyl-D-alanine ligase (EC 6.3.2.10). Genes: murF (SD1D_0245, A0A0K8J3A3)
  D-alanyl-D-alanine + UDP-N-acetyl-alpha-D-muramoyl-L-alanyl-gamma-D-glutamyl-meso-2,6-diaminopimelate + ATP = UDP-N-acetyl-alpha-D-muramoyl-L-alanyl-gamma-D-glutamyl-meso-2,6-diaminopimeloyl-D-alanyl-D-alanine + ADP + phosphate + H(+) [RHEA:28374]
Member: phospho-N-acetylmuramoyl-pentapeptide-transferase (EC 2.7.8.13). Genes: mraY (SD1D_0817, A0A0K8J4G4)
  UDP-N-acetyl-alpha-D-muramoyl-L-alanyl-gamma-D-glutamyl-meso-2,6-diaminopimeloyl-D-alanyl-D-alanine + di-trans,octa-cis-undecaprenyl phosphate = di-trans,octa-cis-undecaprenyl diphospho-N-acetyl-alpha-D-muramoyl-L-alanyl-D-glutamyl-meso-2,6-diaminopimeloyl-D-alanyl-D-alanine + UMP [RHEA:28386]
Member: undecaprenyldiphospho-muramoylpentapeptide beta-N-acetylglucosaminyltransferase (EC 2.4.1.227). Genes: murG (SD1D_0057, A0A0K8J2D1)
  di-trans,octa-cis-undecaprenyl diphospho-N-acetyl-alpha-D-muramoyl-L-alanyl-D-glutamyl-meso-2,6-diaminopimeloyl-D-alanyl-D-alanine + UDP-N-acetyl-alpha-D-glucosamine = di-trans,octa-cis-undecaprenyl diphospho-[N-acetyl-alpha-D-glucosaminyl-(1->4)]-N-acetyl-alpha-D-muramoyl-L-alanyl-D-glutamyl-meso-2,6-diaminopimeloyl-D-alanyl-D-alanine + UDP + H(+) [RHEA:31227]
Other members. Genes: SD1D_1081 (A0A0K8J581), SD1D_1086 (A0A0K8J586), SD1D_1985 (A0A0K8J784)
